Organism: Carica papaya
Source: MapMan bin assignment (PLAZA 5.0)

Genes assigned to this bin (3):
- Cpa.g.sc124.13
- Cpa.g.sc39.11
- Cpa.g.c47488

MapMan bin: Lipid metabolism > lipid droplet-associated activities > lipid droplet biogenesis factor (SEIPIN)
Identifier: 5.9.1
Parent bin: Lipid metabolism > lipid droplet-associated activities
